Organism: Sphaerisporangium siamense. Proteins placed by automatic annotation (unreviewed entries).

Sub-pathway: GMP from XMP (L-Gln route)
Step 1 of 1: GMP synthase (glutamine-hydrolyzing) (EC 6.3.5.2). Genes: guaA (BJ982_007606, A0A7W7DFW3)
  XMP + L-glutamine + ATP + H2O = GMP + L-glutamate + AMP + diphosphate + 2 H(+) [RHEA:11680]

Pathway: GMP biosynthesis (purine metabolism) in Sphaerisporangium siamense.
